A KEGG organism pathway
Organism: Candidatus Fermentithermobacillus carboniphilus (Prokaryotes > Bacteria > other Bacillota > Fermentithermobacillus)
The steps and any description are KEGG's general ones. This genome's genes are matched to them by orthology.
Only part of this genome's gene assignments is listed here.

Reactions
  L-Tyrosine <=> 3-(4-Hydroxyphenyl)pyruvate. L-Tyrosine + 2-Oxoglutarate <=> 3-(4-Hydroxyphenyl)pyruvate + L-Glutamate (R00734, EC 2.6.1.1). Catalysed by aspartate aminotransferase: IMF26_03095.

The pathway described above: Novobiocin biosynthesis - Candidatus Fermentithermobacillus carboniphilus
KEGG pathway fcz00401
Class: Metabolism > Biosynthesis of other secondary metabolites
